Glycogen metabolism in Oryzias melastigma

Class: Glycan biosynthesis. Proteins placed by automatic annotation (unreviewed entries).

Other members. Genes: ENSOMEG00000012081.1 (A0A3B3BY81), ENSOMEG00000020180.1 (A0A3B3CKC6), ENSOMEG00000020344.1 (A0A3B3CM09)
